Ubiquinone and other terpenoid-quinone biosynthesis - Janibacter indicus
KEGG pathway jte00130
Organism: Janibacter indicus (Prokaryotes > Bacteria > Actinomycetota > Janibacter)
Projected from a reference pathway through KEGG orthologs, so not all of it need apply to this organism.
Class: Metabolism > Metabolism of cofactors and vitamins

[Menaquinone biosynthesis, chorismate (+ polyprenyl-PP) => menaquinol (module M00116, partly present)]
Step 1: Chorismate <=> Isochorismate (R01717, EC 5.4.4.2). Catalysed by menaquinone-specific isochorismate synthase: ASJ30_02290.
Step 2: Isochorismate => 2-Succinyl-5-enolpyruvyl-6-hydroxy-3-cyclohexene-1-carboxylate. Isochorismate + 2-Oxoglutarate <=> 2-Succinyl-5-enolpyruvyl-6-hydroxy-3-cyclohexene-1-carboxylate + CO2 (R08165, EC 2.2.1.9). Catalysed by 2-succinyl-5-enolpyruvyl-6-hydroxy-3-cyclohexene-1-carboxylate synthase: ASJ30_02285.
Step 3: 2-Succinyl-5-enolpyruvyl-6-hydroxy-3-cyclohexene-1-carboxylate => (1R,6R)-6-Hydroxy-2-succinylcyclohexa-2,4-diene-1-carboxylate. Reaction R08166. No gene is listed for this step.
Step 4: (1R,6R)-6-Hydroxy-2-succinylcyclohexa-2,4-diene-1-carboxylate => 2-Succinylbenzoate. 2-Succinylbenzoate + H2O <=> (1R,6R)-6-Hydroxy-2-succinylcyclohexa-2,4-diene-1-carboxylate (R04031, EC 4.2.1.113). Catalysed by o-succinylbenzoate synthase: ASJ30_02270.
Step 5: 2-Succinylbenzoate => 2-Succinylbenzoyl-CoA. ATP + 2-Succinylbenzoate + CoA <=> AMP + Diphosphate + 2-Succinylbenzoyl-CoA (R04030, EC 6.2.1.26). Catalysed by o-succinylbenzoate---CoA ligase: ASJ30_02205.
Step 6: 2-Succinylbenzoyl-CoA <=> 1,4-Dihydroxy-2-naphthoyl-CoA. 2-Succinylbenzoyl-CoA <=> 1,4-Dihydroxy-2-naphthoyl-CoA + H2O (R07263, EC 4.1.3.36). Catalysed by naphthoate synthase: ASJ30_02245.
Step 7: 1,4-Dihydroxy-2-naphthoyl-CoA => 1,4-Dihydroxy-2-naphthoate. Reaction R07262. No gene is listed for this step.
Step 8: 1,4-Dihydroxy-2-naphthoate + all-trans-Polyprenyl diphosphate => Demethylmenaquinol. all-trans-Polyprenyl diphosphate + 1,4-Dihydroxy-2-naphthoate <=> Demethylmenaquinol + Diphosphate + CO2 (R10757, EC 2.5.1.74). Catalysed by 1,4-dihydroxy-2-naphthoate polyprenyltransferase: ASJ30_02200.
Step 9: Demethylmenaquinol => Menaquinol. Demethylmenaquinol + S-Adenosyl-L-methionine <=> Menaquinol + S-Adenosyl-L-homocysteine (R09736, EC 2.1.1.163). Catalysed by demethylmenaquinone methyltransferase / 2-methoxy-6-polyprenyl-1,4-benzoquinol methylase: ASJ30_02295.

[Further reactions]
- 2-Methoxy-6-all-trans-polyprenyl-1,4-benzoquinol => 5-Methoxy-2-methyl-3-(all-trans-polyprenyl)benzene-1,4-diol. S-Adenosyl-L-methionine + 2-Methoxy-6-all-trans-polyprenyl-1,4-benzoquinol <=> S-Adenosyl-L-homocysteine + 5-Methoxy-2-methyl-3-(all-trans-polyprenyl)benzene-1,4-diol (R09737, EC 2.1.1.201). Catalysed by demethylmenaquinone methyltransferase / 2-methoxy-6-polyprenyl-1,4-benzoquinol methylase: ASJ30_02295.
- Phylloquinone => Phylloquinol. Phylloquinone + NADH + H+ <=> Phylloquinol + NAD+ (R03816, EC 1.6.5.2). Catalysed by NAD(P)H dehydrogenase (quinone): ASJ30_00605.
- Menaquinone => Menaquinol. Menaquinone + H+ + NADH <=> Menaquinol + NAD+ (R02964, EC 1.6.5.2). Catalysed by NAD(P)H dehydrogenase (quinone): ASJ30_00605.
- 3-(4-Hydroxyphenyl)pyruvate => Homogentisate. 3-(4-Hydroxyphenyl)pyruvate + Oxygen <=> Homogentisate + CO2 (R02521, EC 1.13.11.27). Catalysed by 4-hydroxyphenylpyruvate dioxygenase: ASJ30_10800.
- 2-Polyprenyl-6-methoxy-1,4-benzoquinone + S-Adenosyl-L-methionine <=> 2-Polyprenyl-3-methyl-6-methoxy-1,4-benzoquinone + S-Adenosyl-L-homocysteine (R08774). Catalysed by demethylmenaquinone methyltransferase / 2-methoxy-6-polyprenyl-1,4-benzoquinol methylase: ASJ30_02295.
